Organism: Eremothecium sinecaudum. Proteins placed by automatic annotation (unreviewed entries).

Sub-pathway: S-adenosyl-L-methionine from L-methionine
Step 1 of 1: methionine adenosyltransferase (EC 2.5.1.6). Genes: AW171_hschr31359 (A0A109UVW4)
  L-methionine + ATP + H2O = S-adenosyl-L-methionine + phosphate + diphosphate [RHEA:21080]

Pathway: S-adenosyl-L-methionine biosynthesis (amino-acid biosynthesis) in Eremothecium sinecaudum.
